Protoporphyrin-IX biosynthesis in Hyella patelloides LEGE 07179

Class: Porphyrin-containing compound metabolism. Proteins placed by automatic annotation (unreviewed entries).

Sub-pathway: 5-aminolevulinate from L-glutamyl-tRNA(Glu)
Step 1 of 2: glutamyl-tRNA reductase (EC 1.2.1.70). Genes: hemA (H1P_280026, A0A563VTE3)
  (S)-4-amino-5-oxopentanoate + tRNA(Glu) + NADP(+) = L-glutamyl-tRNA(Glu) + NADPH + H(+) [RHEA:12344]
Step 2 of 2: glutamate-1-semialdehyde 2,1-aminomutase (EC 5.4.3.8). Genes: hemL (H1P_70023, A0A563W3B8)
  (S)-4-amino-5-oxopentanoate = 5-aminolevulinate [RHEA:14265]

Sub-pathway: coproporphyrinogen-III from 5-aminolevulinate
Step 1 of 4: porphobilinogen synthase (EC 4.2.1.24). Genes: hemB (H1P_1160001, A0A563VJT7), hemB (H1P_1680013, A0A563VN25)
  2 5-aminolevulinate = porphobilinogen + 2 H2O + H(+) [RHEA:24064]
Step 4 of 4: uroporphyrinogen decarboxylase (EC 4.1.1.37). Genes: hemE (H1P_20049, A0A563VPP8)
  uroporphyrinogen III + 4 H(+) = coproporphyrinogen III + 4 CO2 [RHEA:19865]

Sub-pathway: protoporphyrinogen-IX from coproporphyrinogen-III (O2 route)
Step 1 of 1: coproporphyrinogen oxidase (EC 1.3.3.3). Genes: hemF (H1P_1370006, A0A563VLD1), hemF (H1P_1640016, A0A563VMW2)
  coproporphyrinogen III + O2 + 2 H(+) = protoporphyrinogen IX + 2 CO2 + 2 H2O [RHEA:18257]

Sub-pathway: protoporphyrin-IX from protoporphyrinogen-IX
Step 1 of 1. Genes: H1P_4910004 (A0A563VZA1)
  protoporphyrinogen IX + 3 A = protoporphyrin IX + 3 AH2 [RHEA:62000]
